Molybdopterin biosynthesis in Mariniflexile fucanivorans

Class: Cofactor biosynthesis. Proteins placed by automatic annotation (unreviewed entries).

Member: molybdopterin molybdotransferase (EC 2.10.1.1). Genes: EV196_102265 (A0A4R1RN29)
  adenylyl-molybdopterin + molybdate = Mo-molybdopterin + AMP + H(+) [RHEA:35047]
Member: GTP 3',8-cyclase (EC 4.1.99.22). Genes: EV196_102256 (A0A4R1RNA1)
  GTP + AH2 + S-adenosyl-L-methionine = (8S)-3',8-cyclo-7,8-dihydroguanosine 5'-triphosphate + 5'-deoxyadenosine + L-methionine + A + H(+) [RHEA:49576]
Other members. Genes: EV196_102257 (A0A4V2QEE4)
